Organism: Aegilops tauschii
Source: MapMan bin assignment (PLAZA 5.0)

Genes assigned to this bin (1):
- AET6Gv20343400

MapMan bin: Cell wall organisation > pectin > rhamnogalacturonan II > biosynthesis > 2-keto-3-deoxymanno-octulosonic acid (KDO) biosynthesis > D-arabinose-5-phosphate isomerase
Identifier: 21.3.3.1.2.1
Parent bin: Cell wall organisation > pectin > rhamnogalacturonan II > biosynthesis > 2-keto-3-deoxymanno-octulosonic acid (KDO) biosynthesis
